Organism: Actinomyces weissii. Proteins placed by automatic annotation (unreviewed entries).

Member: D-alanine--D-alanine ligase (EC 6.3.2.4). Genes: ddl (JG540_10160, A0A7T7MBN9), ddl (JG540_06660, A0A7T7S1C8)
  2 D-alanine + ATP = D-alanyl-D-alanine + ADP + phosphate + H(+) [RHEA:11224]
Member: UDP-N-acetylmuramate dehydrogenase (EC 1.3.1.98). Genes: murB (JG540_02055, A0A7T7S323)
  UDP-N-acetyl-alpha-D-muramate + NADP(+) = UDP-N-acetyl-3-O-(1-carboxyvinyl)-alpha-D-glucosamine + NADPH + H(+) [RHEA:12248]
Member: glutamate racemase (EC 5.1.1.3). Genes: murI (JG540_03720, A0A7T7S2U6)
  L-glutamate = D-glutamate [RHEA:12813]
Member: UDP-N-acetylmuramoyl-L-alanine--D-glutamate ligase (EC 6.3.2.9). Genes: murD (JG540_04100, A0A7T7MB15)
  UDP-N-acetyl-alpha-D-muramoyl-L-alanine + D-glutamate + ATP = UDP-N-acetyl-alpha-D-muramoyl-L-alanyl-D-glutamate + ADP + phosphate + H(+) [RHEA:16429]
Member: UDP-N-acetylglucosamine 1-carboxyvinyltransferase (EC 2.5.1.7). Genes: murA (JG540_06680, A0A7T7M8D1)
  phosphoenolpyruvate + UDP-N-acetyl-alpha-D-glucosamine = UDP-N-acetyl-3-O-(1-carboxyvinyl)-alpha-D-glucosamine + phosphate [RHEA:18681]
Member: UDP-N-acetylmuramate--L-alanine ligase (EC 6.3.2.8). Genes: murC (JG540_04115, A0A7T7S272)
  UDP-N-acetyl-alpha-D-muramate + L-alanine + ATP = UDP-N-acetyl-alpha-D-muramoyl-L-alanine + ADP + phosphate + H(+) [RHEA:23372]
Member: UDP-N-acetylmuramoyl-tripeptide--D-alanyl-D-alanine ligase (EC 6.3.2.10). Genes: murF (JG540_04090, A0A7T7MAX4)
  D-alanyl-D-alanine + UDP-N-acetyl-alpha-D-muramoyl-L-alanyl-gamma-D-glutamyl-meso-2,6-diaminopimelate + ATP = UDP-N-acetyl-alpha-D-muramoyl-L-alanyl-gamma-D-glutamyl-meso-2,6-diaminopimeloyl-D-alanyl-D-alanine + ADP + phosphate + H(+) [RHEA:28374]
Member: phospho-N-acetylmuramoyl-pentapeptide-transferase (EC 2.7.8.13). Genes: mraY (JG540_04095, A0A7T7MAQ6)
  UDP-N-acetyl-alpha-D-muramoyl-L-alanyl-gamma-D-glutamyl-meso-2,6-diaminopimeloyl-D-alanyl-D-alanine + di-trans,octa-cis-undecaprenyl phosphate = di-trans,octa-cis-undecaprenyl diphospho-N-acetyl-alpha-D-muramoyl-L-alanyl-D-glutamyl-meso-2,6-diaminopimeloyl-D-alanyl-D-alanine + UMP [RHEA:28386]
Member: undecaprenyldiphospho-muramoylpentapeptide beta-N-acetylglucosaminyltransferase (EC 2.4.1.227). Genes: murG (JG540_04110, A0A7T7S2W6)
  di-trans,octa-cis-undecaprenyl diphospho-N-acetyl-alpha-D-muramoyl-L-alanyl-D-glutamyl-meso-2,6-diaminopimeloyl-D-alanyl-D-alanine + UDP-N-acetyl-alpha-D-glucosamine = di-trans,octa-cis-undecaprenyl diphospho-[N-acetyl-alpha-D-glucosaminyl-(1->4)]-N-acetyl-alpha-D-muramoyl-L-alanyl-D-glutamyl-meso-2,6-diaminopimeloyl-D-alanyl-D-alanine + UDP + H(+) [RHEA:31227]
Member: lipid II isoglutaminyl synthase (glutamine-hydrolyzing) (EC 6.3.5.13); glutaminase (EC 3.5.1.2). Genes: gatD (JG540_09405, A0A7T7MBL1)
  beta-D-GlcNAc-(1->4)-Mur2Ac(oyl-L-Ala-gamma-D-Glu-L-Lys-D-Ala-D-Ala)-di-trans,octa-cis-undecaprenyl diphosphate + L-glutamine + ATP + H2O = beta-D-GlcNAc-(1->4)-Mur2Ac(oyl-L-Ala-D-isoglutaminyl-L-Lys-D-Ala-D-Ala)-di-trans,octa-cis-undecaprenyl diphosphate + L-glutamate + ADP + phosphate + H(+) [RHEA:57928]
  L-glutamine + H2O = L-glutamate + NH4(+) [RHEA:15889]
Member: lipid II isoglutaminyl synthase (glutamine-hydrolyzing) (EC 6.3.5.13). Genes: murT (JG540_09400, A0A7T7M9B8)
  beta-D-GlcNAc-(1->4)-Mur2Ac(oyl-L-Ala-gamma-D-Glu-L-Lys-D-Ala-D-Ala)-di-trans,octa-cis-undecaprenyl diphosphate + L-glutamine + ATP + H2O = beta-D-GlcNAc-(1->4)-Mur2Ac(oyl-L-Ala-D-isoglutaminyl-L-Lys-D-Ala-D-Ala)-di-trans,octa-cis-undecaprenyl diphosphate + L-glutamate + ADP + phosphate + H(+) [RHEA:57928]
  beta-D-GlcNAc-(1->4)-Mur2Ac(oyl-L-Ala-gamma-D-O-P-Glu-L-Lys-D-Ala-D-Ala)-di-trans,octa-cis-undecaprenyl diphosphate + NH4(+) = beta-D-GlcNAc-(1->4)-Mur2Ac(oyl-L-Ala-D-isoglutaminyl-L-Lys-D-Ala-D-Ala)-di-trans,octa-cis-undecaprenyl diphosphate + phosphate + H(+) [RHEA:57932]
  beta-D-GlcNAc-(1->4)-Mur2Ac(oyl-L-Ala-gamma-D-Glu-L-Lys-D-Ala-D-Ala)-di-trans,octa-cis-undecaprenyl diphosphate + ATP = beta-D-GlcNAc-(1->4)-Mur2Ac(oyl-L-Ala-gamma-D-O-P-Glu-L-Lys-D-Ala-D-Ala)-di-trans,octa-cis-undecaprenyl diphosphate + ADP [RHEA:59488]
Other members. Genes: murE (JG540_04085, A0A7T7MAS4), JG540_03340 (A0A7T7S335)

Pathway: peptidoglycan biosynthesis (cell wall biogenesis) in Actinomyces weissii.
